One subsystem of EMBL GEMs Chromobacterium subtsugae PRAA4 1, a genome-scale metabolic model of Chromobacterium subtsugae PRAA4 1: 4 reactions and 5 genes.
The model file names no subsystems; reactions are grouped by the subsystem or pathway that their identifiers have in BiGG, VMH, KEGG or MetaCyc, so a group may be only a fragment of its pathway.

1. Methylglyoxal synthase, EC 4.2.3.3
   Dihydroxyacetone phosphate -> Methylglyoxal + Phosphate  (cytosol)
   Genes: none (spontaneous)

2. Aldose reductase (methylglyoxal), EC 1.1.1.-
   H+ + Methylglyoxal + NADPH -> Acetol + NADP+  (cytosol)
   Genes: WP_099049611.1

3. Lactoylglutathione lyase, EC 4.4.1.5
   Reduced glutathione + Methylglyoxal -> (R)-S-Lactoylglutathione  (cytosol)
   Genes: gloA or WP_065201825.1

4. Hydroxyacylglutathione hydrolase, EC 3.1.2.6
   H2O + (R)-S-Lactoylglutathione -> Reduced glutathione + H+ + D-Lactate  (cytosol)
   Genes: WP_047237066.1 or WP_099049677.1

Genes: WP_099049611.1, WP_047237066.1, WP_099049677.1, gloA, WP_065201825.1

Subsystem: Methylglyoxal Metabolism